Pyruvate oxidation in Acetobacterium woodii DSM 1030

Genome GCF_000247605.1 (Clostridia); 7 of 10 orthologous groups present.

- AcoB, Pyruvate/2-oxoglutarate/acetoin dehydrogenase complex, dehydrogenase (E1) component, beta subunit (COG0022; EC 1.2.4.1): AWO_RS00905 (WP_014354584.1, 324 aa), AWO_RS06455 (WP_014355639.1, 324 aa), AWO_RS12055 (WP_014356715.1, 324 aa), AWO_RS15115 (WP_014357273.1, 327 aa), AWO_RS15200 (WP_014357292.1, 334 aa)
- AceF, Pyruvate/2-oxoglutarate dehydrogenase complex, dihydrolipoamide acyltransferase (E2) component (COG0508; EC 2.3.1.12): AWO_RS00900 (WP_014354583.1, 438 aa), AWO_RS11830 (WP_014356672.1, 78 aa), AWO_RS12050 (WP_041668865.1, 408 aa), AWO_RS15110 (WP_014357272.1, 429 aa), AWO_RS18470 (WP_014355640.1, 408 aa), AWO_RS18830 (WP_014357291.1, 630 aa)
- PorA, Pyruvate:ferredoxin oxidoreductase or related 2-oxoacid:ferredoxin oxidoreductase, alpha subunit (COG0674; EC 1.2.7.1): AWO_RS03165 (WP_014355022.1, 558 aa), AWO_RS12520 (WP_014356790.1, 1174 aa)
- PorB, Pyruvate:ferredoxin oxidoreductase or related 2-oxoacid:ferredoxin oxidoreductase, beta subunit (COG1013; EC 1.2.7.1): AWO_RS03160 (WP_014355021.1, 283 aa), AWO_RS12520 (WP_014356790.1, 1174 aa)
- PorG, Pyruvate:ferredoxin oxidoreductase or related 2-oxoacid:ferredoxin oxidoreductase, gamma subunit (COG1014; EC 1.2.7.1): AWO_RS03165 (WP_014355022.1, 558 aa), AWO_RS10120 (WP_014356342.1, 190 aa), AWO_RS12520 (WP_014356790.1, 1174 aa)
- AcoA, TPP-dependent pyruvate or acetoin dehydrogenase subunit alpha (COG1071; EC 1.2.4.1): AWO_RS00910 (WP_014354585.1, 328 aa), AWO_RS06450 (WP_014355638.1, 349 aa), AWO_RS12060 (WP_145972705.1, 349 aa), AWO_RS15120 (WP_014357274.1, 321 aa), AWO_RS15205 (WP_145972728.1, 324 aa)
- PflD, Pyruvate-formate lyase (COG1882; EC 2.3.1.54): AWO_RS07675 (WP_014355877.1, 807 aa), AWO_RS07680 (WP_014355878.1, 820 aa), AWO_RS18520 (WP_014355881.1, 814 aa)
Not found in this genome: PorD (COG1144), AceE (COG2609), PDC1 (COG3961)
